Vancomycin resistance - Nocardioides seonyuensis
KEGG pathway nsn01502
Organism: Nocardioides seonyuensis (Prokaryotes > Bacteria > Actinomycetota > Nocardioides)
Genes are placed on KEGG's reference pathway by orthology. The organism may not use every step.
Only part of this genome's gene assignments is listed here.
Class: Human Diseases > Drug resistance: antimicrobial

Vancomycin (VCM) is a glycopeptide antibiotic agent that inhibits the synthesis of peptidolgycan in the production of bacterial cell walls. It is active in most Gram-positive bacteria and acts by binding to the D-Ala-D-Ala C-terminus of pentapeptide, thus blocking the addition of subunits to the peptidoglycan backbone. The resistance to VCM was first described among enterococci in the late 1980s in Europe. Subsequently, vancomycin-resistant enteococci (VRE) have been observed in many countries. The genes encoding resistance are carried on plasmids that can tranfer themselves from cell to cell and on tranponsons that can jump from plamids to the chromosome. Up to now, at least six resistance operon types are characterized, namely VanA, VanB, VanC, VanD, VanE and VanG. The VanA and VanB operons are detected on plasmids or in the chromosome, whereas the rest are found in the chromosome. In addition, Streptomyces, which is non-pathogenic, non-glycopeptide-producing actinomycete, also shows high-level resistance to VCM. In Streptomyces, novel genes (vanK and vanJ) are characterized with no counterparts found in the resistance clusters of pathogenic bacteria. The expression of vancomycin resistance pathway is induced by the VanS-VanR two component system, and D-Ala-D-Lac or D-Ala-D-Ser dipsipeptides are formed in place of D-Ala-D-Ala dipeptide. Thus, VCM cannot bind to pentadepsipeptide[D-Lac] or pentadepsipeptide[D-Ser]. The D-Ala-D-Lac variation shows high levels of resistance to VCM, especially in VanA type, wheras the D-Ala-D-Ser variation shows low levels of resistance. The modified pepidoglycan can interact with cross-linking enzymes (PBPs), thus cell wall is successfully formed.

## Genes
EXE58_00105: phospho-N-acetylmuramoyl-pentapeptide-transferase [K01000; EC 2.7.8.13]
EXE58_19295: phospho-N-acetylmuramoyl-pentapeptide-transferase [K01000; EC 2.7.8.13]
EXE58_03830: alanine racemase [K01775; EC 5.1.1.1]
EXE58_01065: D-alanine--D-alanine ligase [K01921; EC 6.3.2.4]
EXE58_00110: UDP-N-acetylmuramoyl-tripeptide--D-alanyl-D-alanine ligase [K01929; EC 6.3.2.10]
murG (EXE58_00090): undecaprenyldiphospho-muramoylpentapeptide beta-N-acetylglucosaminyltransferase [K02563; EC 2.4.1.227]
murG (EXE58_19280): undecaprenyldiphospho-muramoylpentapeptide beta-N-acetylglucosaminyltransferase [K02563; EC 2.4.1.227]
EXE58_00925: vancomycin resistance protein [K18346]
